# Latilactobacillus sakei E23B

Carbohydrate-active enzymes of this genome, by CAZy family (locus or protein name [GenBank protein]).
Taxonomy ID: 1599
Lineage: cellular organisms; Bacteria; Bacillati; Bacillota; Bacilli; Lactobacillales; Lactobacillaceae; Latilactobacillus
Glycoside Hydrolases (GH) in 14 proteins; GlycosylTransferases (GT) in 18 proteins; Carbohydrate Esterases (CE) in 1 proteins; Auxiliary Activitys (AA) in 1 proteins; Carbohydrate-Binding Modules (CBM) in 3 proteins

GH1
  FX989_04375 [UNC23167.1]
  FX989_03840 [UNC23067.1]
  FX989_06700 [UNC23594.1]
GH2
  FX989_09185 [UNC24006.1]
GH4
  FX989_03845 [UNC23068.1]
GH13
  FX989_03915 [UNC23081.1]
  FX989_07170 [UNC23678.1]
GH25
  FX989_06735 [UNC23601.1]
GH32
  FX989_03905 [UNC23079.1]
GH36
  FX989_03895 [UNC23077.1]
GH73
  FX989_05065 (fragment) [UNC23292.1]
  FX989_07440 [UNC23727.1]
GH73+CBM50+CBM50+CBM50+CBM50+CBM50
  FX989_08650 [UNC24197.1]
GH170
  FX989_00640 [UNC22479.1]
GT2
  FX989_06640 [UNC23584.1]
  FX989_07515 [UNC23740.1]
GT4
  FX989_08955 [UNC23970.1]
  FX989_07205 [UNC23685.1]
  FX989_06590 [UNC23574.1]
  FX989_07520 [UNC23741.1]
GT8+GT8
  FX989_06405 [UNC23538.1]
  FX989_04240 [UNC23141.1]
GT26
  FX989_07510 [UNC23739.1]
GT28
  FX989_05505 (MurG) [UNC23369.1]
GT51
  FX989_01770 [UNC22690.1]
  FX989_02440 [UNC22810.1]
  FX989_01270 [UNC22596.1]
GT113
  FX989_06575 [UNC23571.1]
GT119
  FX989_00495 [UNC22451.1]
  FX989_00285 [UNC22411.1]
GT125
  FX989_06570 [UNC23570.1]
GTnc
  FX989_07545 [UNC23746.1]
CE9
  FX989_07590 (NagA) [UNC23755.1]
AA10
  FX989_00825 [UNC24124.1]
CBM50
  FX989_00035 [UNC22365.1]
  FX989_00775 [UNC22505.1]